A KEGG organism pathway
Organism: Lepidochelys kempii (Atlantic ridley) (Eukaryotes > Animals > Reptiles > Testudines)
The steps and any description are KEGG's general ones. This genome's genes are matched to them by orthology.
Only part of this genome's gene assignments is listed here.

Reactions:
- cis-4-Hydroxy-D-proline => 1-Pyrroline-4-hydroxy-2-carboxylate. cis-4-Hydroxy-D-proline + Oxygen <=> 1-Pyrroline-4-hydroxy-2-carboxylate + Hydrogen peroxide (R04221, EC 1.4.3.3). Catalysed by D-amino-acid oxidase: DAO (140898932).
- D-Ornithine => 5-Amino-2-oxopentanoic acid. D-Ornithine + H2O + Oxygen <=> 5-Amino-2-oxopentanoic acid + Ammonia + Hydrogen peroxide (R02457, EC 1.4.3.3). Catalysed by D-amino-acid oxidase: DAO.
- D-Arginine => 5-Guanidino-2-oxopentanoate. D-Arginine + H2O + Oxygen <=> 5-Guanidino-2-oxopentanoate + Ammonia + Hydrogen peroxide (R02923, EC 1.4.3.3). Catalysed by D-amino-acid oxidase: DAO.
- D-Aspartate => Oxaloacetate. D-Aspartate + H2O + Oxygen <=> Oxaloacetate + Ammonia + Hydrogen peroxide (R00359, EC 1.4.3.1). Catalysed by D-aspartate oxidase: DDO (140908925).
- D-Glutamine => D-Glutamate. D-Glutamine + H2O <=> D-Glutamate + Ammonia (R01579, EC 3.5.1.2). Catalysed by glutaminase: GLS (140895751).
- D-Glutamate => 5-Oxo-D-proline. D-Glutamate <=> 5-Oxo-D-proline + H2O (R01583, EC 4.2.1.48). Catalysed by D-glutamate cyclase: DGLUCY (140913306).
- L-Serine <=> D-Serine (R00589, EC 5.1.1.18). Catalysed by serine racemase: SRR (140899589).
- D-Proline => 1-Pyrroline-2-carboxylate. D-Proline + Oxygen <=> 1-Pyrroline-2-carboxylate + Hydrogen peroxide (R02894, EC 1.4.3.3). Catalysed by D-amino-acid oxidase: DAO.

This pathway is D-Amino acid metabolism - Lepidochelys kempii (Atlantic ridley).
KEGG pathway lkp00470
Class: Metabolism > Metabolism of other amino acids
